Mannose type O-glycan biosynthesis - Streptomyces rimosus
KEGG pathway srim00515
Organism: Streptomyces rimosus (Prokaryotes > Bacteria > Actinomycetota > Streptomyces)
Projected from a reference pathway through KEGG orthologs, so not all of it need apply to this organism.
Class: Metabolism > Glycan biosynthesis and metabolism

Biosynthesis of mammalian O-mannosyl glycans is initiated by the transfer of mannose from mannose-P-Dol to serine or threonine residue, followed by extensions with N-acetylglucosamine (GlcNAc) and galactose (Gal) to generate core M1, M2 and M3 glycans. Core M1 and M2 glycans can then be further attached by fucose residues, sialic acid terminals and sulfatded glucuroinc acid terminals. Core M3 glycan is involved in the synthesis of alpha-dystroglycan, a heavily glycosylated protein found in muscle and brain tissues. Core M3 glycan contains a tandem repeat of ribitol 5-phosphate (Rbo5P) and -alpha3-GlcA-beta3-Xyl- repeating structures. Defects of genes encoding core glycans and modified core M3 glycans are associated with various congenital diseases, such as muscular dystrophies caused by reduced O-mannosylation of alpha-dystroglycan in skeletal muscles.

Reactions:
- Dolichyl phosphate D-mannose + [Protein]-L-serine => (Man)1 (Ser/Thr)1. Dolichyl phosphate D-mannose + [Protein]-L-serine <=> Dolichyl phosphate + G13027 (R07620, EC 2.4.1.109). Catalysed by dolichyl-phosphate-mannose-protein mannosyltransferase: CP984_24230.

Compounds on the reference map, across all species:
CTP; CDP-ribitol; D-Ribitol 5-phosphate; [Protein]-L-serine; Dolichyl phosphate D-mannose; (GlcNAc)1 (Man)1 (Ser/Thr)1; (Man)1 (Ser/Thr)1; (GlcNAc)2 (Man)1 (Ser/Thr)1; (Gal)1 (GlcA)1 (GlcNAc)1 (Man)1 (Ser/Thr)1; (Gal)2 (GlcA)1 (GlcNAc)2 (Man)1 (Ser/Thr)1; O-Mannose core M1; (Gal)1 (GlcNAc)1 (Man)1 (Neu5Ac)1 (Ser/Thr)1; O-Mannose core M2; (GlcNAc)1 (Man)1 (Ser/Thr)1; (Gal)1 (GlcA)1 (GlcNAc)1 (Man)1 (S)1 (Ser/Thr)1; (Gal)2 (GlcA)1 (GlcNAc)2 (Man)1 (S)1 (Ser/Thr)1; (Gal)2 (GlcNAc)2 (Man)1 (Neu5Ac)2 (Ser/Thr)1; O-mannose core M3; Phospho-core M3; (GalNAc)1 (GlcNAc)1 (Man)1 (Rib-ol)1 (P)2 (Ser/Thr)1; (GalNAc)1 (GlcNAc)1 (Man)1 (Rib-ol)2 (P)3 (Ser/Thr)1; (GalNAc)1 (GlcNAc)1 (Man)1 (Rib-ol)2 (Xyl)1 (P)3 (Ser/Thr)1; (GalNAc)1 (GlcA)1 (GlcNAc)1 (Man)1 (Rib-ol)2 (Xyl)1 (P)3 (Ser/Thr)1; (GalNAc)1 (GlcA)1 (GlcNAc)1 (Man)1 (Rib-ol)2 (Xyl)2 (P)3 (Ser/Thr)1; (GalNAc)1 (GlcA)2 (GlcNAc)1 (Man)1 (Rib-ol)2 (Xyl)2 (P)3 (Ser/Thr)1; (GalNAc)1 (GlcA)2 (GlcNAc)1 (Man)1 (Rib-ol)2 (Xyl)2 (*)1 (P)3 (Ser/Thr)1; (Gal)1 (GlcNAc)1 (LFuc)1 (Man)1 (Ser/Thr)1
